Pathway: Novobiocin biosynthesis - Sphingomonas hengshuiensis
KEGG pathway sphi00401
Organism: Sphingomonas hengshuiensis (Prokaryotes > Bacteria > Alphaproteobacteria > Sphingomonas)
Projected from a reference pathway through KEGG orthologs, so not all of it need apply to this organism.
Class: Metabolism > Biosynthesis of other secondary metabolites

Reactions
L-Tyrosine <=> 3-(4-Hydroxyphenyl)pyruvate. L-Tyrosine + 2-Oxoglutarate <=> 3-(4-Hydroxyphenyl)pyruvate + L-Glutamate (R00734, EC 2.6.1.1, 2.6.1.9). Catalysed by aspartate aminotransferase: TS85_07545, TS85_19875; histidinol-phosphate aminotransferase: TS85_00940, TS85_07015, TS85_19715.
Prephenate => 3-(4-Hydroxyphenyl)pyruvate. Prephenate + NAD+ <=> 3-(4-Hydroxyphenyl)pyruvate + CO2 + NADH + H+ (R01728, EC 1.3.1.12). Catalysed by cyclohexadieny/prephenate dehydrogenase: TS85_19710.
